Organism: Phyllostachys edulis
Source: MapMan bin assignment (PLAZA 5.0)

Genes assigned to this bin (11):
PH02Gene03870, PH02Gene07410, PH02Gene19647, PH02Gene22273, PH02Gene23557, PH02Gene24961, PH02Gene25722, PH02Gene25842, PH02Gene27590, PH02Gene50308, PH02Gene50309

MapMan bin: Protein translocation > peroxisome > importomer translocation system > cargo-receptor docking complex > component Pex14
Identifier: 23.4.1.2.2
Parent bin: Protein translocation > peroxisome > importomer translocation system > cargo-receptor docking complex
